Organism: Oryza sativa ssp. japonica
Source: MapMan bin assignment (PLAZA 5.0)

Genes assigned to this bin (1):
- LOC4329300 (uncharacterized LOC4329300)

MapMan bin: RNA processing > pre-mRNA splicing > U2-type-intron-specific major spliceosome > U4/U6 U5 small nuclear ribonucleoprotein particle (snRNP) > protein factor (snRNP27)
Identifier: 16.2.1.5.1
Parent bin: RNA processing > pre-mRNA splicing > U2-type-intron-specific major spliceosome > U4/U6 U5 small nuclear ribonucleoprotein particle (snRNP)
